A KEGG organism pathway
Organism: Metallosphaera javensis (Prokaryotes > Archaea > Thermoproteota > Metallosphaera)
Projected from a reference pathway through KEGG orthologs, so not all of it need apply to this organism.

Reactions:
* 2-Oxoadipate => Glutaryl-CoA. 2-Oxoadipate + CoA + NAD+ <=> Glutaryl-CoA + CO2 + NADH + H+ (R01933, EC 1.2.1.-). Catalysed by dihydrolipoyl dehydrogenase: MjAS7_0271, MjAS7_0310, MjAS7_2082, MjAS7_2649.
* Crotonoyl-CoA => (S)-3-Hydroxybutanoyl-CoA. (S)-3-Hydroxybutanoyl-CoA <=> Crotonoyl-CoA + H2O (R03026, EC 4.2.1.17). Catalysed by enoyl-CoA hydratase: MjAS7_1064.
* Acetoacetyl-CoA => Acetyl-CoA. 2 Acetyl-CoA <=> CoA + Acetoacetyl-CoA (R00238, EC 2.3.1.9). Catalysed by acetyl-CoA C-acetyltransferase: MjAS7_0890, MjAS7_0891, MjAS7_1066, MjAS7_1082, MjAS7_1422, MjAS7_2762.

The pathway described above: Tryptophan metabolism - Metallosphaera javensis
KEGG pathway mjn00380
Class: Metabolism > Amino acid metabolism
